# Peptidoglycan biosynthesis - Streptomyces marincola
KEGG pathway smao00550
Organism: Streptomyces marincola (Prokaryotes > Bacteria > Actinomycetota > Streptomyces)
Projected from a reference pathway through KEGG orthologs, so not all of it need apply to this organism.
Class: Metabolism > Glycan biosynthesis and metabolism

Reactions:
  UDP-N-acetyl-alpha-D-glucosamine => UDP-N-acetyl-3-(1-carboxyvinyl)-D-glucosamine. Phosphoenolpyruvate + UDP-N-acetyl-alpha-D-glucosamine <=> UDP-N-acetyl-3-(1-carboxyvinyl)-D-glucosamine + Orthophosphate (R00660, EC 2.5.1.7). Catalysed by UDP-N-acetylglucosamine 1-carboxyvinyltransferase: CAG99_03700, CAG99_17680.
  UDP-N-acetyl-3-(1-carboxyvinyl)-D-glucosamine => UDP-N-acetylmuramate. UDP-N-acetylmuramate + NAD+ <=> UDP-N-acetyl-3-(1-carboxyvinyl)-D-glucosamine + NADH + H+ (R03191, EC 1.3.1.98). Catalysed by UDP-N-acetylmuramate dehydrogenase: CAG99_09535.
  UDP-N-acetylmuramate => UDP-N-acetylmuramoyl-L-alanine. ATP + UDP-N-acetylmuramate + L-Alanine <=> ADP + Orthophosphate + UDP-N-acetylmuramoyl-L-alanine (R03193, EC 6.3.2.8). Catalysed by UDP-N-acetylmuramate--alanine ligase: CAG99_03540.
  UDP-N-acetylmuramoyl-L-alanine => UDP-N-acetylmuramoyl-L-alanyl-D-glutamate. ATP + UDP-N-acetylmuramoyl-L-alanine + D-Glutamate <=> ADP + Orthophosphate + UDP-N-acetylmuramoyl-L-alanyl-D-glutamate (R02783, EC 6.3.2.9). Catalysed by UDP-N-acetylmuramoylalanine--D-glutamate ligase: CAG99_22675.
  UDP-N-acetylmuramoyl-L-alanyl-gamma-D-glutamyl-L-lysine + D-Alanyl-D-alanine => UDPMurNAc(oyl-L-Ala-D-gamma-Glu-L-Lys-D-Ala-D-Ala). ATP + UDP-N-acetylmuramoyl-L-alanyl-gamma-D-glutamyl-L-lysine + D-Alanyl-D-alanine <=> ADP + Orthophosphate + UDPMurNAc(oyl-L-Ala-D-gamma-Glu-L-Lys-D-Ala-D-Ala) (R04573, EC 6.3.2.10). Catalysed by UDP-N-acetylmuramoyl-tripeptide--D-alanyl-D-alanine ligase: CAG99_22665.
  UDPMurNAc(oyl-L-Ala-D-gamma-Glu-L-Lys-D-Ala-D-Ala) + di-trans,poly-cis-Undecaprenyl phosphate => MurAc(oyl-L-Ala-D-gamma-Glu-L-Lys-D-Ala-D-Ala)-diphospho-undecaprenol. UDPMurNAc(oyl-L-Ala-D-gamma-Glu-L-Lys-D-Ala-D-Ala) + di-trans,poly-cis-Undecaprenyl phosphate <=> UMP + MurAc(oyl-L-Ala-D-gamma-Glu-L-Lys-D-Ala-D-Ala)-diphospho-undecaprenol (R05629, EC 2.7.8.13). Catalysed by phospho-N-acetylmuramoyl-pentapeptide-transferase: CAG99_22670.
  MurAc(oyl-L-Ala-D-gamma-Glu-L-Lys-D-Ala-D-Ala)-diphospho-undecaprenol => Undecaprenyl-diphospho-N-acetylmuramoyl-(N-acetylglucosamine)-L-alanyl-gamma-D-glutamyl-L-lysyl-D-alanyl-D-alanine. MurAc(oyl-L-Ala-D-gamma-Glu-L-Lys-D-Ala-D-Ala)-diphospho-undecaprenol + UDP-N-acetyl-alpha-D-glucosamine <=> Undecaprenyl-diphospho-N-acetylmuramoyl-(N-acetylglucosamine)-L-alanyl-gamma-D-glutamyl-L-lysyl-D-alanyl-D-alanine + UDP (R05662, EC 2.4.1.227). Catalysed by UDP-N-acetylglucosamine--N-acetylmuramyl-(pentapeptide) pyrophosphoryl-undecaprenol N-acetylglucosamine transferase: CAG99_10300, CAG99_22685.
  Undecaprenyl-diphospho-N-acetylmuramoyl-(N-acetylglucosamine)-L-alanyl-gamma-D-glutamyl-L-lysyl-D-alanyl-D-alanine => Undecaprenyl-diphospho-N-acetylmuramoyl-(N-acetylglucosamine)-L-alanyl-D-isoglutaminyl-L-lysyl-D-alanyl-D-alanine. ATP + Undecaprenyl-diphospho-N-acetylmuramoyl-(N-acetylglucosamine)-L-alanyl-gamma-D-glutamyl-L-lysyl-D-alanyl-D-alanine + Ammonia <=> ADP + Orthophosphate + Undecaprenyl-diphospho-N-acetylmuramoyl-(N-acetylglucosamine)-L-alanyl-D-isoglutaminyl-L-lysyl-D-alanyl-D-alanine (R05030, EC 6.3.5.13). Catalysed by lipid II isoglutaminyl synthase (glutamine-hydrolysing): CAG99_27390; lipid II isoglutaminyl synthase (glutamine-hydrolysing): CAG99_27385.
  UDP-N-acetylmuramoyl-L-alanyl-D-glutamate => UDP-N-acetylmuramoyl-L-alanyl-gamma-D-glutamyl-meso-2,6-diaminopimelate. ATP + UDP-N-acetylmuramoyl-L-alanyl-D-glutamate + meso-2,6-Diaminoheptanedioate <=> ADP + Orthophosphate + UDP-N-acetylmuramoyl-L-alanyl-gamma-D-glutamyl-meso-2,6-diaminopimelate (R02788, EC 6.3.2.13). Catalysed by UDP-N-acetylmuramoyl-L-alanyl-D-glutamate--2,6-diaminopimelate ligase: CAG99_22660.
  UDP-N-acetylmuramoyl-L-alanyl-gamma-D-glutamyl-meso-2,6-diaminopimelate + D-Alanyl-D-alanine => UDP-N-acetylmuramoyl-L-alanyl-D-glutamyl-6-carboxy-L-lysyl-D-alanyl-D-alanine. ATP + UDP-N-acetylmuramoyl-L-alanyl-gamma-D-glutamyl-meso-2,6-diaminopimelate + D-Alanyl-D-alanine <=> ADP + Orthophosphate + UDP-N-acetylmuramoyl-L-alanyl-D-glutamyl-6-carboxy-L-lysyl-D-alanyl-D-alanine (R04617, EC 6.3.2.10). Catalysed by UDP-N-acetylmuramoyl-tripeptide--D-alanyl-D-alanine ligase: CAG99_22665.
  UDP-N-acetylmuramoyl-L-alanyl-D-glutamyl-6-carboxy-L-lysyl-D-alanyl-D-alanine + di-trans,poly-cis-Undecaprenyl phosphate => Undecaprenyl-diphospho-N-acetylmuramoyl-L-alanyl-D-glutamyl-meso-2,6-diaminopimeloyl-D-alanyl-D-alanine. UDP-N-acetylmuramoyl-L-alanyl-D-glutamyl-6-carboxy-L-lysyl-D-alanyl-D-alanine + di-trans,poly-cis-Undecaprenyl phosphate <=> UMP + Undecaprenyl-diphospho-N-acetylmuramoyl-L-alanyl-D-glutamyl-meso-2,6-diaminopimeloyl-D-alanyl-D-alanine (R05630, EC 2.7.8.13). Catalysed by phospho-N-acetylmuramoyl-pentapeptide-transferase: CAG99_22670.
  Undecaprenyl-diphospho-N-acetylmuramoyl-L-alanyl-D-glutamyl-meso-2,6-diaminopimeloyl-D-alanyl-D-alanine => Undecaprenyl-diphospho-N-acetylmuramoyl-(N-acetylglucosamine)-L-alanyl-D-glutamyl-meso-2,6-diaminopimeloyl-D-alanyl-D-alanine. Undecaprenyl-diphospho-N-acetylmuramoyl-L-alanyl-D-glutamyl-meso-2,6-diaminopimeloyl-D-alanyl-D-alanine + UDP-N-acetyl-alpha-D-glucosamine <=> Undecaprenyl-diphospho-N-acetylmuramoyl-(N-acetylglucosamine)-L-alanyl-D-glutamyl-meso-2,6-diaminopimeloyl-D-alanyl-D-alanine + UDP (R05032, EC 2.4.1.227). Catalysed by UDP-N-acetylglucosamine--N-acetylmuramyl-(pentapeptide) pyrophosphoryl-undecaprenol N-acetylglucosamine transferase: CAG99_10300, CAG99_22685.
  UDP-N-acetyl-3-(1-carboxyvinyl)-D-glucosamine => UDP-N-acetylmuramate. UDP-N-acetylmuramate + NADP+ <=> UDP-N-acetyl-3-(1-carboxyvinyl)-D-glucosamine + NADPH + H+ (R03192, EC 1.3.1.98). Catalysed by UDP-N-acetylmuramate dehydrogenase: CAG99_09535.
  D-Alanine <=> D-Alanyl-D-alanine. ATP + 2 D-Alanine <=> ADP + Orthophosphate + D-Alanyl-D-alanine (R01150, EC 6.3.2.4). Catalysed by D-alanine-D-alanine ligase: CAG99_04940.
  trans,trans-Farnesyl diphosphate => di-trans,poly-cis-Undecaprenyl diphosphate. trans,trans-Farnesyl diphosphate + 8 Isopentenyl diphosphate <=> di-trans,poly-cis-Undecaprenyl diphosphate + 8 Diphosphate (R06447, EC 2.5.1.31). Catalysed by undecaprenyl diphosphate synthase: CAG99_20375.
  di-trans,poly-cis-Undecaprenyl diphosphate => di-trans,poly-cis-Undecaprenyl phosphate. di-trans,poly-cis-Undecaprenyl diphosphate + H2O <=> di-trans,poly-cis-Undecaprenyl phosphate + Orthophosphate (R05627, EC 3.6.1.27). Catalysed by undecaprenyl-diphosphatase: CAG99_26205; undecaprenyl-diphosphatase: CAG99_11125.

Other genes on the map:
  CAG99_19200: penicillin-binding protein 2 [K05515; EC 3.4.16.4]
  CAG99_22655: cell division protein [K03587; EC 3.4.16.4]
  CAG99_13365: penicillin-binding protein [K05364]
  CAG99_08870: D-alanyl-D-alanine carboxypeptidase [K07258; EC 3.4.16.4]
  CAG99_16450: D-alanyl-D-alanine carboxypeptidase [K07258; EC 3.4.16.4]
  CAG99_11665: D-alanyl-D-alanine carboxypeptidase/D-alanyl-D-alanine-endopeptidase [K07259; EC 3.4.16.4, 3.4.21.-]
